# Alcoholic liver disease - Rattus norvegicus (rat)
KEGG pathway rno04936
Organism: Rattus norvegicus (rat) (Eukaryotes > Animals > Mammals > Rodents)
Derived from the reference map by orthology, which does not show that the pathway is active here.
Class: Human Diseases > Endocrine and metabolic disease

Alcoholic liver disease (ALD) refers to the damages to the liver and its functions due to alcohol overconsumption. It ranges from simple steatosis to steatohepatitis, cirrhosis, and even hepatocellular carcinoma. Alcohol consumption promotes liver inflammation by increasing the translocation of gut-derived endotoxins to the portal circulation and activating Kupffer cells to produce TNF-alpha through the LPS/Toll like receptor (TLR) 4 pathways. TNF-alpha induces hepatocellular damage. When alcohol intake is chronic and heavy, steatosis is caused via generation of acetaldehyde, reactive oxygen species (ROS) and ER stress. ROS inhibits key hepatic transcriptional regulators such as AMP-activated kinase (AMPK) and peroxisome proliferator-activated receptor alpha (PPAR-alpha), which are responsible for fatty acid oxidation and export via ACC and CPT-1. The blockade of AMPK also leads to overexpression of SREBP-1, resulting in an increase of de novo lipogenesis. Moreover, excessive intracellular ROS production induced by ethanol and its metabolite have a critical role in ethanol-induced apoptosis, which may be the critical process in the exacerbation of ALD. It is inferred that the apoptotic signal derived from ROS that was produced by NOX, is mainly transduced through the JNK and p38 MAPK pathways.

Interactions and regulation (reference wiring, genes placed by orthology):
  Key: -> activation, -| inhibition, => induced expression, =| repressed expression, --- binding, -+- dissociation, ..> indirect effect, -/- lost interaction, ... state change.
  C2 -> C3
  C3 -> C3ar1
  C3ar1 -> Nfkb1/Rela (indirect effect)
  Nfkb1/Rela -/- Nfkbia
  Nfkb1/Rela => Tnf; Il1b; Il6; Il12a/Il12b
  C4a/C4b -> C3
  C5 -> C5ar1
  C5ar1 -> Nfkb1/Rela (indirect effect)
  Cd14 -> Tlr4
  Tlr4 -> the complex of Myd88 + Tirap
  Ethanol -> C1qa/C1qb/C1qc
  Ethanol -> Il17a (indirect effect)
  Il17a -> the complex of Il17ra + Il17rc
  the complex of Il17ra + Il17rc -> Nfkbia (indirect effect)
  the complex of Ly96 + Tlr4 -> Ticam1
  Ticam1 -> the complex of Traf3 + Traf6
  Myd88 -> the complex of Irak1 + Irak4
  the complex of Irak1 + Irak4 -> Traf6
  Traf6 -> the complex of Map3k7 + Tab1 + Tab2
  the complex of Map3k7 + Tab1 + Tab2 -> Chuk/Ikbkb/Ikbkg (phosphorylation)
  Chuk/Ikbkb/Ikbkg phosphorylates Nfkbia
  Traf3 -> the complex of Tbk1 + Ikbke
  the complex of Tbk1 + Ikbke -> Irf3 (phosphorylation)
  Irf3 => Ifna4l1 group (Ifna4l1, Ifna4, Ifna5, Ifna2, Ifna16l1, Ifna1l1, Ifna4l2, Ifna1, 100912314 [IFNA], 100912356 [IFNA], 134487075 [IFNA], 134487076 [IFNA], 134487077 [IFNA]); Ifnb1
  Nfkb1/Rela => Cxcl2/Cxcl3/Cxcl1
  Faslg -> Fas
  Fas -> Fadd
  Fadd -> Casp8
  Casp8 -> Casp3
  Tnf -> Tnfrsf1a
  Tnfrsf1a -> the complex of Fadd + Tradd; the complex of Ripk1 + Tradd
  Tnfrsf1a -> Srebf1 (indirect effect)
  the complex of Fadd + Tradd -> Casp8
  the complex of Ripk1 + Tradd -> the complex of Map3k7 + Tab3 + Tab2
  the complex of Map3k7 + Tab3 + Tab2 -> Chuk/Ikbkb/Ikbkg (phosphorylation)
  Srebf1 -> Srebf1 (indirect effect)
  Srebf1 => Fasn; Acaca; Scd group (Scd, Scd4, Scd3, Scd2); Lpin1/Lpin2/Lpin3
  Lpin1/Lpin2/Lpin3 -> the complex of Ppara + Ppargc1a
  Lpin1/Lpin2/Lpin3 -| Srebf1
  the complex of Ppara + Ppargc1a => Cpt1a; Acadvl; Acadm; Acox1/Acox3; Fabp1
  Adipoq -> Adipor1/Adipor2
  Adipor1/Adipor2 -> Calcium cation (indirect effect)
  Calcium cation -> Camkk1/Camkk2
  Camkk1/Camkk2 -> Prkaa1 group (Prkaa1, Prkaa2, Prkab2, Prkab1, Prkag1, Prkag3, Prkag2) (phosphorylation)
  Prkaa1 group -> Ppargc1a; Mlycd (phosphorylation)
  Prkaa1 group -| Acacb; Acaca (phosphorylation)
  Prkaa1 group -> NAD+
  Prkaa1 group -| Srebf1 (indirect effect)
  NAD+ -> Sirt1
  Ethanol -> Mir217 (indirect effect)
  Ethanol -| Adipor1/Adipor2; Prkaa1 group (indirect effect)
  Ethanol -> Nox4
  Mir217 -| Sirt1; Tra2b/Tra2a (indirect effect)
  Tra2b/Tra2a -> Lpin1/Lpin2/Lpin3
  Nox4 -> Reactive oxygen species
  Reactive oxygen species -| Akt1/Akt2/Akt3
  Reactive oxygen species -> Map3k5; Map2k3/Map2k6; Map3k14
  Map3k5 -> Map2k4/Map2k7
  Map2k4/Map2k7 -> Mapk8/Mapk10/Mapk9 (phosphorylation)
  Akt1/Akt2/Akt3 -> Ctnnb1 (phosphorylation)
  Akt1/Akt2/Akt3 -| Gsk3b (phosphorylation)
  Gsk3b -| Ctnnb1 (phosphorylation)
  Ctnnb1 -> Tcf7 group (Tcf7, Tcf7l1, Tcf7l2, Lef1)
  Tcf7 group => Ccnd1
  Map2k3/Map2k6 -> Mapk13 group (Mapk13, Mapk12, Mapk11, Mapk14)
  Map3k14 -> Chuk/Ikbkb/Ikbkg
  Nfkbia -/- Rela/Nfkb1
  Acetaldehyde -| Prkaa1 group (indirect effect)
  Malonyl-CoA -| Cpt1a/Cpt1b/Cpt1c
  Reactive oxygen species -| Prkaa1 group (indirect effect)

Genes:
  Adh5 (100145871): alcohol dehydrogenase class-3 [K00121; EC 1.1.1.284, 1.1.1.1]
  Aldh2 (29539): aldehyde dehydrogenase, mitochondrial precursor [K00128; EC 1.2.1.3]
  Aldh1b1 (298079): aldehyde dehydrogenase X, mitochondrial precursor [K00128; EC 1.2.1.3]
  Aldh3a2 (65183): aldehyde dehydrogenase family 3 member A2 [K00128; EC 1.2.1.3]
  Aldh9a1 (64040): 4-trimethylaminobutyraldehyde dehydrogenase [K00149; EC 1.2.1.47, 1.2.1.3]
  Acox1 (50681): peroxisomal acyl-coenzyme A oxidase 1 [K00232; EC 1.3.3.6]
  Acox3 (83522): peroxisomal acyl-coenzyme A oxidase 3 [K00232; EC 1.3.3.6]
  Acadm (24158): medium-chain specific acyl-CoA dehydrogenase, mitochondrial precursor [K00249; EC 1.3.8.7]
  Scd (246074): acyl-CoA desaturase 1 [K00507; EC 1.14.19.1]
  Scd4 (499358): stearoyl-CoA desaturase 4 [K00507; EC 1.14.19.1]
  Scd3 (681458): acyl-CoA desaturase 3 [K00507; EC 1.14.19.1]
  Scd2 (83792): stearoyl-CoA desaturase 2 [K00507; EC 1.14.19.1]
  Fasn (50671): fatty acid synthase [K00665; EC 2.3.1.85]
  C2 (24231): complement C2 precursor [K01332; EC 3.4.21.43]
  Mlycd (85239): malonyl-CoA decarboxylase, mitochondrial [K01578; EC 4.1.1.9]
  Acacb (116719): acetyl-CoA carboxylase 2 precursor [K01946; EC 6.4.1.2, 6.3.4.14, 2.1.3.15]
  Ctnnb1 (84353): catenin beta-1 [K02105]
  Casp3 (25402): caspase-3 [K02187; EC 3.4.22.56]
  Fadd (266610): FAS-associated death domain protein [K02373]
  Nfkb1 (81736): nuclear factor NF-kappa-B p105 subunit [K02580]
  Tcf7 (363595): transcription factor 7 isoform X2 [K02620]
  Ripk1 (306886): receptor-interacting serine/threonine-protein kinase 1 [K02861; EC 2.7.11.1]
  Gsk3b (84027): glycogen synthase kinase-3 beta [K03083; EC 2.7.11.26]
  Tnf (24835): tumor necrosis factor [K03156]
  Tnfrsf1a (25625): tumor necrosis factor receptor superfamily member 1A precursor [K03158]
  Tradd (246756): tumor necrosis factor receptor type 1-associated DEATH domain protein [K03171]
  Traf3 (362788): TNF receptor-associated factor 3 [K03174]
  Traf6 (311245): TNF receptor-associated factor 6 [K03175; EC 2.3.2.27]
  C1qa (298566): complement C1q subcomponent subunit A precursor [K03986]
  C1qb (29687): complement C1q subcomponent subunit B precursor [K03987]
  C1qc (362634): complement C1q subcomponent subunit C precursor [K03988]
  C4a (24233): complement C4 precursor [K03989]
  C4b (406161): complement component 4, gene 2 precursor [K03989]
  C3 (24232): complement C3 precursor [K03990]
  C5 (362119): complement C5 precursor [K03994]
  C3ar1 (84007): C3a anaphylatoxin chemotactic receptor [K04009]
  C5ar1 (113959): C5a anaphylatoxin chemotactic receptor 1 [K04010]
  Faslg (25385): tumor necrosis factor ligand superfamily member 6 [K04389]
  Fas (246097): tumor necrosis factor receptor superfamily member 6 precursor [K04390]
  Cd14 (60350): monocyte differentiation antigen CD14 precursor [K04391]
  Casp8 (64044): caspase-8 [K04398; EC 3.4.22.61]
  Tab1 (315139): TGF-beta-activated kinase 1 and MAP3K7-binding protein 1 [K04403]
  Tab2 (308267): TGF-beta-activated kinase 1 and MAP3K7-binding protein 2 [K04404]
  Map3k5 (365057): mitogen-activated protein kinase kinase kinase 5 [K04426; EC 2.7.11.25]
  Map3k7 (313121): mitogen-activated protein kinase kinase kinase 7 [K04427; EC 2.7.11.25]
  Map2k4 (287398): dual specificity mitogen-activated protein kinase kinase 4 [K04430; EC 2.7.12.2]
  Map2k7 (363855): dual specificity mitogen-activated protein kinase kinase 7 [K04431; EC 2.7.12.2]
  Map2k3 (303200): dual specificity mitogen-activated protein kinase kinase 3 [K04432; EC 2.7.12.2]
  Map2k6 (114495): dual specificity mitogen-activated protein kinase kinase 6 [K04433; EC 2.7.12.2]
  Mapk8 (116554): mitogen-activated protein kinase 8 [K04440; EC 2.7.11.24]
  Mapk10 (25272): mitogen-activated protein kinase 10 isoform 2 [K04440; EC 2.7.11.24]
  Mapk9 (50658): mitogen-activated protein kinase 9 isoform 2 [K04440; EC 2.7.11.24]
  Mapk13 (29513): mitogen-activated protein kinase 13 [K04441; EC 2.7.11.24]
  Mapk12 (60352): mitogen-activated protein kinase 12 [K04441; EC 2.7.11.24]
  Mapk11 (689314): mitogen-activated protein kinase 11 [K04441; EC 2.7.11.24]
  Mapk14 (81649): mitogen-activated protein kinase 14 [K04441; EC 2.7.11.24]
  Akt1 (24185): RAC-alpha serine/threonine-protein kinase [K04456; EC 2.7.11.1]
  Akt2 (25233): RAC-beta serine/threonine-protein kinase [K04456; EC 2.7.11.1]
  Akt3 (29414): RAC-gamma serine/threonine-protein kinase [K04456; EC 2.7.11.1]
  Map3k14 (360640): mitogen-activated protein kinase kinase kinase 14 [K04466; EC 2.7.11.25]
  Chuk (309361): inhibitor of nuclear factor kappa-B kinase subunit alpha [K04467; EC 2.7.11.10]
  Tcf7l1 (312451): transcription factor 7-like 1 [K04490]
  Tcf7l2 (679869): transcription factor 7-like 2 [K04491]
  Lef1 (161452): lymphoid enhancer-binding factor 1 [K04492]
  Ccnd1 (58919): G1/S-specific cyclin-D1 [K04503]
  Il1b (24494): interleukin-1 beta [K04519]
  Myd88 (301059): myeloid differentiation primary response protein MyD88 [K04729]
  Irak1 (363520): interleukin-1 receptor-associated kinase 1 [K04730; EC 2.7.11.1]
  Irak4 (300177): interleukin-1 receptor-associated kinase 4 [K04733; EC 2.7.11.1]
  Nfkbia (25493): NF-kappa-B inhibitor alpha [K04734]
  Rela (309165): transcription factor p65 [K04735]
  Il17ra (312679): interleukin-17 receptor A [K05164]
  Il17rc (297520): interleukin-17 receptor C precursor [K05166]
  Lbp (29469): lipopolysaccharide-binding protein precursor [K05399]
  Ly96 (448830): lymphocyte antigen 96 precursor [K05400]
  Tirap (680127): toll/interleukin-1 receptor domain-containing adapter protein [K05403]
  Il6 (24498): interleukin-6 precursor [K05405]
  Il12a (84405): interleukin-12 subunit alpha precursor [K05406]
  Tbk1 (299827): serine/threonine-protein kinase TBK1 [K05410; EC 2.7.11.10]
  Irf3 (292892): interferon regulatory factor 3 [K05411]
  Ifna4l1 (100911527): interferon alpha-11-like [K05414]
  100912314: interferon alpha-1-like [K05414]
  100912356: interferon alpha-1-like precursor [K05414]
  134487075: interferon alpha-1-like [K05414]
  134487076: interferon alpha [K05414]
  134487077: interferon alpha-1-like [K05414]
  Ifna4 (298205): interferon, alpha 4 precursor [K05414]
  Ifna5 (298210): interferon alpha-1 precursor [K05414]
  Ifna2 (298213): interferon alpha family, gene 2 precursor [K05414]
  Ifna16l1 (500491): interferon alpha-1-like [K05414]
  Ifna1l1 (502959): similar to put. precursor MuIFN-alpha 5 precursor [K05414]
  Ifna4l2 (502961): interferon alpha-1-like [K05414]
  Ifna1 (690894): interferon alpha-5 [K05414]
  Ifnb1 (24481): interferon beta precursor [K05415]
  Il12b (64546): interleukin-12 subunit beta precursor [K05425]
  Il17a (301289): interleukin-17A precursor [K05489]
  Cxcl2 (114105): C-X-C motif chemokine 2 precursor [K05505]
  Cxcl3 (171551): C-X-C motif chemokine 3 precursor [K05505]
  Cxcl1 (81503): growth-regulated alpha protein precursor [K05505]
  Ticam1 (363328): TIR domain-containing adapter molecule 1 isoform X1 [K05842]
  Srebf1 (78968): sterol regulatory element-binding protein 1 isoform 1 precursor [K07197]
  Prkaa1 (65248): 5'-AMP-activated protein kinase catalytic subunit alpha-1 [K07198; EC 2.7.11.31]
  Prkaa2 (78975): 5'-AMP-activated protein kinase catalytic subunit alpha-2 [K07198; EC 2.7.11.31]
  Prkab2 (64562): 5'-AMP-activated protein kinase subunit beta-2 [K07199]
  Prkab1 (83803): 5'-AMP-activated protein kinase subunit beta-1 [K07199]
  Prkag1 (25520): 5'-AMP-activated protein kinase subunit gamma-1 [K07200]
  Prkag3 (301518): 5'-AMP-activated protein kinase subunit gamma-3 [K07200]
  Prkag2 (373545): 5'-AMP-activated protein kinase subunit gamma-2 [K07200]
  Foxo1 (84482): forkhead box protein O1 [K07201]
  Ppargc1a (83516): peroxisome proliferator-activated receptor gamma coactivator 1-alpha [K07202]
  Ikbkb (84351): inhibitor of nuclear factor kappa-B kinase subunit beta [K07209; EC 2.7.11.10]
  Ikbkg (309295): NF-kappa-B essential modulator [K07210]
  Ikbke (363984): inhibitor of nuclear factor kappa-B kinase subunit epsilon [K07211; EC 2.7.11.10]
  Ppara (25747): peroxisome proliferator-activated receptor alpha [K07294]
  Adipoq (246253): adiponectin precursor [K07296]
  Adipor1 (289036): adiponectin receptor protein 1 [K07297]
  Adipor2 (312670): adiponectin receptor protein 2 [K07297]
  Camkk1 (60341): calcium/calmodulin-dependent protein kinase kinase 1 [K07359; EC 2.7.11.17]
  Camkk2 (83506): calcium/calmodulin-dependent protein kinase kinase 2 [K07359; EC 2.7.11.17]
  Cyp2e1 (25086): cytochrome P450 2E1 [K07415; EC 1.14.14.-]
  Fabp1 (24360): fatty acid-binding protein, liver [K08750]
  Cpt1a (25757): carnitine O-palmitoyltransferase 1, liver isoform [K08765; EC 2.3.1.21]
  Foxo3 (294515): forkhead box protein O3 [K09408]
  Acadvl (25363): very long-chain specific acyl-CoA dehydrogenase, mitochondrial precursor [K09479; EC 1.3.8.9]
  Tlr4 (29260): toll-like receptor 4 precursor [K10160]
  Acaca (60581): acetyl-CoA carboxylase 1 [K11262; EC 6.4.1.2, 6.3.4.14, 2.1.3.15]
  Sirt1 (309757): NAD-dependent protein deacetylase sirtuin-1 [K11411; EC 2.3.1.286]
  Tab3 (317546): TGF-beta-activated kinase 1 and MAP3K7-binding protein 3 isoform X1 [K12793]
  Tra2b (117259): transformer-2 protein homolog beta [K12897]
  Tra2a (500116): transformer-2 protein homolog alpha [K12897]
  Adh7 (171178): all-trans-retinol dehydrogenase [NAD(+)] ADH7 [K13951; EC 1.1.1.1]
  Adh1c (24172): alcohol dehydrogenase 1 [K13951; EC 1.1.1.1]
  Adh6 (310903): alcohol dehydrogenase 6 [K13952; EC 1.1.1.1]
  Adh4 (29646): all-trans-retinol dehydrogenase [NAD(+)] ADH4 [K13980; EC 1.1.1.1]
  Aldh7a1 (291450): alpha-aminoadipic semialdehyde dehydrogenase [K14085; EC 1.2.1.31, 1.2.1.8, 1.2.1.3]
  Lpin1 (313977): phosphatidate phosphatase LPIN1 [K15728; EC 3.1.3.4]
  Lpin2 (316737): phosphatidate phosphatase LPIN2 [K15728; EC 3.1.3.4]
  Lpin3 (362261): phosphatidate phosphatase LPIN3 [K15728; EC 3.1.3.4]
  Mir217 (100314056): rno-miR-217-5p [K17125]
  Cpt1b (25756): carnitine O-palmitoyltransferase 1, muscle isoform [K19523; EC 2.3.1.21]
  Cpt1c (308579): carnitine O-palmitoyltransferase 1, brain isoform [K19524; EC 2.3.1.21]
  Nox4 (85431): NADPH oxidase 4 [K21423; EC 1.6.3.-]
